# RNA processing > organelle machinery > ribonuclease activities > endoribonuclease (RNase E)

Organism: Carica papaya
Source: MapMan bin assignment (PLAZA 5.0)

Genes assigned to this bin (1):
- Cpa.g.sc136.51

Identifier: 16.11.1.3
Parent bin: RNA processing > organelle machinery > ribonuclease activities
